Ergosterol biosynthesis in Bipolaris maydis C5

Class: Steroid metabolism. Proteins placed by automatic annotation (unreviewed entries).

Other members. Genes: COCHEDRAFT_1023945 (M2TWS5)
